Amino sugar and nucleotide sugar metabolism in Camelus dromedarius
Subsystem of 9838 (GEMsforTrophicLevels), a genome-scale metabolic model of Camelus dromedarius. It holds 37 reactions and 29 genes.

1. HMR_3986
   2 chitin-component + H2O → chitobiose  (extracellular)
   Genes: CHIA or CHIT1
   Evidence: PMID 17267599

2. HMR_3988, EC 3.2.1.52
   chitobiose + H2O → 2 N-acetylglucosamine  (lysosome)
   Genes: HEXB or HEXD or HEXA
   Evidence: PMID 10481922, 2423070, 6219664, 758959

3. UDP-D-Glucuronate Carboxy-Lyase (UDP-D-Xylose-Forming) (HMR_4124), EC 4.1.1.35
   H+ + UDP-glucuronate → CO2 + UDP-xylose  (endoplasmic reticulum)
   Genes: UXS1
   Evidence: PMID 11877387

4. HMR_4494, EC 2.7.1.1
   ATP + glucosamine → ADP + glucosamine-6-phosphate + H+  (cytosol)
   Genes: HK1 or HK2 or GCK or HK3
   Evidence: PMID 16906315, 7061426, 7150652, 8717435

5. HMR_4299, EC 3.5.99.6
   glucosamine-6-phosphate + H2O → fructose-6-phosphate + H+ + NH3  (cytosol)
   Genes: GNPDA2 or GNPDA1
   Evidence: PMID 10481053, 12965206, 14484386, 7577655

6. HMR_4300, EC 2.6.1.16
   fructose-6-phosphate + glutamine → glucosamine-6-phosphate + glutamate  (cytosol)
   Genes: GFPT2 or GFPT1
   Evidence: PMID 10806197, 1247594

7. HMR_4628, EC 2.3.1.4
   acetyl-CoA + glucosamine-6-phosphate → CoA + H+ + N-acetylglucosamine-6-phosphate  (cytosol)
   Genes: GNPNAT1
   Evidence: PMID 10777580, 13428743, 2390284

8. HMR_4629, EC 3.5.1.25
   H2O + N-acetylglucosamine-6-phosphate → acetate + glucosamine-6-phosphate  (cytosol)
   Genes: AMDHD2

9. HMR_4631, EC 5.4.2.3
   N-acetylglucosamine-6-phosphate → N-acetylglucosamine-1-phosphate  (cytosol)
   Genes: PGM3
   Evidence: PMID 11004509, 1149741

10. HMR_4158, EC 2.7.7.23
   H+ + N-acetylglucosamine-1-phosphate + UTP → PPi + UDP-N-acetylglucosamine  (cytosol)
   Genes: UAP1 or UAP1L1
   Evidence: PMID 6303311

11. HMR_4159, EC 5.1.3.7
   UDP-N-acetyl-D-galactosamine ⇌ UDP-N-acetylglucosamine  (cytosol)
   Genes: GALE
   Evidence: PMID 11841944, 2820646, 656081

12. HMR_4526, EC 5.1.3.14
   H2O + UDP-N-acetylglucosamine → H+ + N-acetyl-D-mannosamine + UDP  (cytosol)
   Genes: GNE
   Evidence: PMID 10431835, 15748884, 3740419, 4337336, 5063602, 5417402, 9305887, 9305888

13. HMR_4527, EC 5.1.3.8
   N-acetyl-D-mannosamine ⇌ N-acetylglucosamine  (cytosol)
   Genes: RENBP
   Evidence: PMID 10502668, 11098137, 3977862, 3995085, 6303311, 9990133

14. HMR_4524, EC 2.7.1.59
   ATP + N-acetylglucosamine → ADP + H+ + N-acetylglucosamine-6-phosphate  (cytosol)
   Genes: NAGK
   Evidence: PMID 10824116, 9523722

15. HMR_4528, EC 2.7.1.60
   ATP + N-acetyl-D-mannosamine → ADP + H+ + N-acetylmannosamine-6-phosphate  (cytosol)
   Genes: GNE
   Evidence: PMID 10431835, 6303311

16. HMR_4529, EC 2.5.1.56, 2.5.1.57
   H2O + N-acetylmannosamine-6-phosphate + PEP → N-acetylneuraminate-9-phosphate + Pi  (cytosol)
   Genes: NANS
   Evidence: PMID 10749855, 11886839, 3977862, 6093772

17. HMR_4530, EC 3.1.3.29
   H2O + N-acetylneuraminate-9-phosphate → N-acetylneuraminate + Pi  (cytosol)
   Genes: ENSCDRG00005018801
   Evidence: PMID 16237198, 6093772, 6651781

18. HMR_4531, EC 1.14.18.2
   H+ + N-acetylneuraminate + NADH + O2 → H2O + NAD+ + neungc  (cytosol)
   Evidence: PMID 11522391, 12192086

19. HMR_4532, EC 2.7.7.43
   CMP-neuNGc + PPi ⇌ CTP + neungc  (cytosol)
   Genes: CMAS
   Evidence: PMID 1577759, 422125, 4288894, 4803836, 9689047

20. HMR_8377, EC 2.7.7.43
   CTP + N-acetylneuraminate → CMP-N-acetylneuraminate + PPi  (cytosol)
   Genes: CMAS

21. HMR_8373
   N-acetyl-D-mannosamine + pyruvate ⇌ N-acetylneuraminate  (cytosol)
   Genes: NPL

22. HMR_4525, EC 5.1.3.14
   H2O + UDP-N-acetylglucosamine → H+ + N-acetyl-D-mannosamine + UDP  (endoplasmic reticulum)
   Genes: GNE
   Evidence: PMID 10431835, 15748884, 3740419, 4337336, 5063602, 5417402, 9305887, 9305888

23. HMR_4533, EC 1.14.18.2
   CMP-neuNGc + H2O + NAD+ → CMP-N-acetylneuraminate + H+ + NADH + O2  (cytosol)
   Evidence: PMID 11211935, 2249689, 8112313

24. HMR_4534, EC 1.14.18.2
   CMP-neuNGc + H2O + NADP+ → CMP-N-acetylneuraminate + H+ + NADPH + O2  (cytosol)
   Evidence: PMID 10052592, 1964451, 2249689

25. HMR_4536, EC 2.7.7.43
   CMP-N-acetylneuraminate + PPi ⇌ CTP + N-acetylneuraminate  (nucleus)
   Genes: CMAS
   Evidence: PMID 6084482, 9689047

26. HMR_7696
   dTTP + glucose-1-phosphate + H+ → dTDP-glucose + PPi  (cytosol)

27. HMR_7698, EC 5.1.3.2
   dTDP-galactose ⇌ dTDP-glucose  (cytosol)
   Genes: GALE

28. HMR_8366
   ATP + N-acetylgalactosamine → ADP + H+ + N-acetylgalactosamine-1-phosphate  (cytosol)

29. HMR_8368
   H+ + N-acetylgalactosamine-1-phosphate + UTP → PPi + UDP-N-acetyl-D-galactosamine  (cytosol)

30. HMR_8367
   ITP + N-acetylgalactosamine → H+ + IDP + N-acetylgalactosamine-1-phosphate  (cytosol)

31. HMR_8371
   H2O + mannose-6-phosphate + PEP → 3-deoxy-D-glycero-D-galacto-2-nonulosonic acid-9-phosphate + Pi  (cytosol)
   Genes: NANS

32. HMR_8372
   3-deoxy-D-glycero-D-galacto-2-nonulosonic acid-9-phosphate + H2O → 3-deoxy-D-glycero-D-galacto-2-nonulosonic acid + Pi  (cytosol)

33. HMR_8375, EC 3.2.1.14
   chitin-component + H2O → N-acetylglucosamine  (cytosol)
   Genes: CHIA or MANSC1 or CHIT1 or CHI3L1

34. HMR_8376, EC 3.2.1.14
   chitin-component + H2O → N-acetylglucosamine  (extracellular)
   Genes: CHIA

35. HMR_8672, EC 4.1.1.35
   H+ + UDP-glucuronate → CO2 + UDP-xylose  (Golgi apparatus)
   Genes: UXS1

36. HMR_8674
   4,6-dideoxy-4-oxo-dTDP-D-glucose → dTDP-4-dehydro-6-deoxy-L-mannose  (cytosol)

37. HMR_8675
   dTDP-4-dehydro-6-deoxy-L-mannose + H+ + NADPH → dTDP-6-deoxy-L-mannose + NADP+  (cytosol)